Thiamine biosynthesis in Qingshengfaniella alkalisoli LN3S51

Genome GCF_007855645.1 (Alphaproteobacteria); 4 of 11 orthologous groups present.

- ThiD, Hydroxymethylpyrimidine/phosphomethylpyrimidine kinase (COG0351; EC 2.7.1.49;EC 2.7.4.7): FPZ52_RS00980 (WP_146362854.1, 273 aa)
- ThiE, Thiamine monophosphate synthase (COG0352; EC 2.5.1.3): FPZ52_RS00985 (WP_146362856.1, 211 aa), FPZ52_RS04460 (WP_146364094.1, 206 aa)
- ThiM, Hydroxyethylthiazole kinase (COG2145; EC 2.7.1.50): FPZ52_RS00990 (WP_205758595.1, 263 aa)
- ThiN, Thiamine pyrophosphokinase (COG1564; EC 2.7.6.2): FPZ52_RS08095 (WP_146364965.1, 228 aa)
Not found in this genome: ThiC (COG0422), ThiS (COG2104), ThiI (COG0301), ThiG (COG2022), ThiH (COG1060), ThiL (COG0611), ThiR (COG1992)
